Organism: Paxillus rubicundulus Ve08.2h10. Proteins placed by automatic annotation (unreviewed entries).

Member: nitrite reductase [NAD(P)H] (EC 1.7.1.4); nitrite reductase (NADH) (EC 1.7.1.15). Genes: PAXRUDRAFT_829899 (A0A0D0E533)
  NH4(+) + 3 NAD(+) + 2 H2O = nitrite + 3 NADH + 5 H(+) [RHEA:24628]
  NH4(+) + 3 NADP(+) + 2 H2O = nitrite + 3 NADPH + 5 H(+) [RHEA:24632]

Pathway: nitrate reduction (assimilation) (nitrogen metabolism) in Paxillus rubicundulus Ve08.2h10.
